A KEGG organism pathway
Organism: Clostridium kluyveri DSM 555 (Prokaryotes > Bacteria > Clostridia > Clostridium)
Genes are placed on KEGG's reference pathway by orthology. The organism may not use every step.

[Reactions]
Indole-3-acetaldehyde => Indole-3-acetate. Indole-3-acetaldehyde + NAD+ + H2O <=> Indole-3-acetate + NADH + H+ (R02678, EC 1.2.1.3). Catalysed by aldehyde dehydrogenase (NAD+): CKL_2209.
3-Indoleacetonitrile => Indole-3-acetate. 3-Indoleacetonitrile + 2 H2O <=> Indole-3-acetate + Ammonia (R03093, EC 3.5.5.1). Catalysed by nitrilase: CKL_2025.
2-Oxoadipate => Glutaryl-CoA. 2-Oxoadipate + CoA + NAD+ <=> Glutaryl-CoA + CO2 + NADH + H+ (R01933, EC 1.2.1.-). Catalysed by dihydrolipoyl dehydrogenase: bfmBC (CKL_1769), lpdA (CKL_2268).
Acetoacetyl-CoA => Acetyl-CoA. 2 Acetyl-CoA <=> CoA + Acetoacetyl-CoA (R00238, EC 2.3.1.9). Catalysed by acetyl-CoA C-acetyltransferase: thlA1 (CKL_3696), thlA2 (CKL_3697), thlA3 (CKL_3698).
5-Hydroxyindoleacetaldehyde => 5-Hydroxyindoleacetate. 5-Hydroxyindoleacetaldehyde + NAD+ + H2O <=> 5-Hydroxyindoleacetate + H+ + NADH (R04903, EC 1.2.1.3). Catalysed by aldehyde dehydrogenase (NAD+): CKL_2209.

The pathway described above: Tryptophan metabolism - Clostridium kluyveri DSM 555
KEGG pathway ckl00380
Class: Metabolism > Amino acid metabolism
